Organism: Brassica oleracea
Source: MapMan bin assignment (PLAZA 5.0)

Genes assigned to this bin (3):
- BolC1t01455H
- BolC5t32818H
- BolC4t26400H

MapMan bin: RNA biosynthesis > RNA polymerase I-dependent transcription > transcription termination factor (TTF1)
Identifier: 15.2.6
Parent bin: RNA biosynthesis > RNA polymerase I-dependent transcription
